# L484_022829 targets

Organism: Morus notabilis
Source: PlantRegMap
Method: promoter scan with the factor's binding motif, no further support

Genes with the motif in their promoter (258):
L484_024477, L484_024823, L484_010263, L484_008367, L484_022589, L484_027580, L484_016323, L484_006339, L484_026918, L484_026957, L484_010393, L484_007336, L484_027198, L484_012099, L484_018953, L484_001323, L484_010591, L484_010101, L484_018805, G-type, L484_012971, L484_026170, L484_002910, L484_001863, L484_026087,
L484_024572, L484_006534, L484_008167, L484_020032, L484_027590, L484_016953, L484_007820, L484_023948, L484_013318, L484_015933, L484_003784, L484_018102, L484_002571, L484_005905, L484_025115, L484_016494, L484_019562, L484_013729, L484_001413, L484_027162, L484_018644, L484_009297, MATE, L484_008150, L484_019232,
L484_002792, L484_003858, L484_004886, L484_022624, L484_021974, L484_014736, L484_015944, L484_008181, L484_019852, L484_021104, L484_003709, L484_025302, L484_004800, L484_020599, L484_010866, L484_004148, L484_027358, L484_019872, L484_005808, L484_005324, L484_002477, L484_013194, L484_003086, L484_011308, L484_017819,
L484_013129, L484_019203, L484_020766, L484_017321, L484_023538, L484_012444, Protein, L484_010773, L484_002837, L484_015530, L484_014859, L484_011993, L484_015336, L484_005489, L484_023367, L484_015942, L484_003409, L484_010760, L484_005853, L484_021407, L484_016954, L484_010891, L484_006016, L484_023713, L484_001860,
L484_011536, L484_026780, L484_018582, L484_009319, L484_019032, L484_024459, L484_025485, L484_005565, L484_003249, L484_019534, L484_007648, L484_018311, L484_017809, L484_025978, L484_012380, L484_021296, L484_026933, L484_018484, L484_016876, L484_016215, L484_001371, L484_025359, L484_025420, L484_018558, L484_015341,
L484_002120, L484_004295, L484_008643, L484_006533, L484_012646, L484_023105, L484_017678, L484_024426, L484_012969, L484_013215, L484_021006, L484_017100, L484_026370, L484_008861, L484_024551, L484_000660, L484_023160, L484_017533, L484_016196, L484_011613, L484_022386, L484_026936, L484_002773, L484_021179, L484_022183,
L484_010680, L484_020344, L484_000395, L484_019326, L484_003652, L484_010512, L484_018927, L484_009588, L484_015427, L484_006222, L484_010725, L484_006593, L484_025275, L484_019669, L484_001129, L484_021255, L484_005436, L484_006643, L484_026146, L484_023350, Bifunctional, L484_008039, L484_017136, L484_002462, L484_004580,
L484_026183, L484_002909, L484_010502, L484_025486, L484_023914, L484_012493, L484_005795, L484_023190, L484_024593, L484_021409, L484_009325, L484_019982, L484_020540, L484_020524, L484_028025, L484_022087, L484_000117, L484_010509, L484_017492, L484_027004, L484_002776, L484_003755, L484_021744, L484_012857, L484_021399,
L484_022363, L484_019670, L484_025274, L484_011570, L484_016464, L484_001263, L484_013780, L484_014751, L484_003056, L484_002096, L484_007168, L484_005725, L484_019933, L484_000377, L484_006064, L484_015897, L484_005933, L484_020582, L484_021012, L484_020238, L484_015943, L484_006817, L484_022978, L484_003836, L484_019151,
L484_019511, L484_025750, L484_014466, L484_007494, L484_015888, L484_025315, L484_013577, L484_007165, L484_000129, L484_007738, L484_027301, L484_027959, L484_003830, L484_021822, L484_012079, L484_024308, L484_004603, L484_027817, L484_003081, L484_002861, L484_024352, L484_015675, L484_026249, L484_022781, L484_017455,
Ethylene-responsive, L484_002999, L484_025182, L484_017784, L484_012970, L484_025782, L484_013313, L484_027461
